phaeogem Laminaria digitata MALE: tRNA methylation (yeast)
Organism: Laminaria digitata
14 reactions and 58 genes.

1. S-adenosyl-L-methionine:tRNA (cytosine34-C5)-methyltransferase
   S-adenosyl-L-methionine + a cytosine34 in tRNA precursor → S-adenosyl-L-homocysteine + a 5 methylcytosine34 in tRNA precursor + H+  (cytosol)
   Genes: (L_digitata_M_contig49297_1_2) or (L_digitata_M_contig8864_1_1) or (L_digitata_M_contig27715_1_1) or (L_digitata_M_contig8864_1_1 and L_digitata_M_contig85371_2_1 and L_digitata_M_contig100361_1_1 and L_digitata_M_contig104642_1_1) or (L_digitata_M_contig121032_1_1) or (L_digitata_M_contig9282_1_1) or (L_digitata_M_contig49297_1_2 and L_digitata_M_contig41502_1_1) or (L_digitata_M_contig9282_1_1 and L_digitata_M_contig50364_1_1 and L_digitata_M_contig44009_2_1 and L_digitata_M_contig44009_1_1) or (L_digitata_M_contig75996_1_1) or (L_digitata_M_contig50364_1_1 and L_digitata_M_contig44009_1_1) or (L_digitata_M_contig5370_1_1 and L_digitata_M_contig75996_1_1) or (L_digitata_M_contig38664_1_1) or (L_digitata_M_contig44009_1_1) or (L_digitata_M_contig59281_1_1)

2. S-adenosyl-L-methionine:tRNA (cytosine-C5)-methyltransferase
   S-adenosyl-L-methionine + a cytosine40 in tRNA precursor → S-adenosyl-L-homocysteine + a 5 methylcytosine40 in tRNA precursor + H+  (cytosol)
   Genes: (L_digitata_M_contig27715_1_1) or (L_digitata_M_contig49297_1_2) or (L_digitata_M_contig8864_1_1) or (L_digitata_M_contig5370_1_1 and L_digitata_M_contig75996_1_1) or (L_digitata_M_contig49297_1_2 and L_digitata_M_contig41502_1_1) or (L_digitata_M_contig38664_1_1) or (L_digitata_M_contig8864_1_1 and L_digitata_M_contig85371_2_1 and L_digitata_M_contig100361_1_1 and L_digitata_M_contig104642_1_1) or (L_digitata_M_contig121032_1_1) or (L_digitata_M_contig59281_1_1)

3. S-adenosyl-L-methionine:tRNA (cytosine-C5)-methyltransferase
   S-adenosyl-L-methionine + a cytosine48 in tRNA → S-adenosyl-L-homocysteine + a 5-methylcytosine48 in tRNA + H+  (cytosol)
   Genes: (L_digitata_M_contig27715_1_1) or (L_digitata_M_contig8864_1_1 and L_digitata_M_contig85371_2_1 and L_digitata_M_contig100361_1_1 and L_digitata_M_contig104642_1_1) or (L_digitata_M_contig49297_1_2) or (L_digitata_M_contig121032_1_1) or (L_digitata_M_contig8864_1_1) or (L_digitata_M_contig49297_1_2 and L_digitata_M_contig41502_1_1) or (L_digitata_M_contig5370_1_1 and L_digitata_M_contig75996_1_1) or (L_digitata_M_contig38664_1_1) or (L_digitata_M_contig59281_1_1)

4. S-adenosyl-L-methionine:tRNA (cytosine-C5)-methyltransferase
   S-adenosyl-L-methionine + a cytosine49 in tRNA → S-adenosyl-L-homocysteine + a 5-methylcytosine49 in tRNA + H+  (cytosol)
   Genes: (L_digitata_M_contig27715_1_1) or (L_digitata_M_contig8864_1_1 and L_digitata_M_contig85371_2_1 and L_digitata_M_contig100361_1_1 and L_digitata_M_contig104642_1_1) or (L_digitata_M_contig49297_1_2) or (L_digitata_M_contig121032_1_1) or (L_digitata_M_contig8864_1_1) or (L_digitata_M_contig49297_1_2 and L_digitata_M_contig41502_1_1) or (L_digitata_M_contig5370_1_1 and L_digitata_M_contig75996_1_1) or (L_digitata_M_contig38664_1_1) or (L_digitata_M_contig59281_1_1)

5. S-adenosyl-L-methionine:tRNA (cytidine32/guanosine34-2'-O)-methyltransferase
   S-adenosyl-L-methionine + a guanosine34 in tRNA → a 2'-O-methylguanosine34 in tRNA + S-adenosyl-L-homocysteine + H+  (cytosol)
   Genes: (L_digitata_M_contig4665_2_1) or (L_digitata_M_contig10077_1_1) or (L_digitata_M_contig4665_2_1 and L_digitata_M_contig10077_1_1) or (L_digitata_M_contig125769_1_1 and L_digitata_M_contig4665_2_1 and L_digitata_M_contig138693_2_1 and L_digitata_M_contig10077_1_1) or (L_digitata_M_contig31303_1_1) or (L_digitata_M_contig19340_3_1)

6. N(2),N(2)-dimethylguanosine tRNA methyltransferase
   S-adenosyl-L-methionine + a guanine10 in tRNA → an N2-methylguanine10 in tRNA + S-adenosyl-L-homocysteine + H+  (cytosol)
   Genes: (L_digitata_M_contig60477_1_1) or (L_digitata_M_contig114999_1_1) or (L_digitata_M_contig38976_1_1 and L_digitata_M_contig13693_1_1 and L_digitata_M_contig13693_2_1) or (L_digitata_M_contig26024_1_1) or (L_digitata_M_contig13693_1_1 and L_digitata_M_contig13693_2_1) or (L_digitata_M_contig114999_1_1 and L_digitata_M_contig24423_1_1) or (L_digitata_M_contig26024_1_1 and L_digitata_M_contig60477_1_1 and L_digitata_M_contig114999_1_1 and L_digitata_M_contig24423_1_1)

7. S-adenosyl-L-methionine:tRNA (guanine26-N2)-dimethyltransferase
   S-adenosyl-L-methionine + a guanine26 in tRNA → an N2-methylguanine26 in tRNA + S-adenosyl-L-homocysteine + H+  (cytosol)
   Genes: (L_digitata_M_contig14638_1_1) or (L_digitata_M_contig15288_2_1) or (L_digitata_M_contig9055_1_1) or (L_digitata_M_contig12844_2_1 and L_digitata_M_contig14638_1_1) or (L_digitata_M_contig29541_1_1 and L_digitata_M_contig29341_1_1 and L_digitata_M_contig9055_1_1 and L_digitata_M_contig47587_1_1 and L_digitata_M_contig29541_2_1) or (L_digitata_M_contig47587_1_1) or (L_digitata_M_contig12844_2_1) or (L_digitata_M_contig12844_2_1 and L_digitata_M_contig15288_2_1 and L_digitata_M_contig14638_1_1)

8. S-adenosyl-L-methionine:tRNA (guanine26-N2)-dimethyltransferase
   S-adenosyl-L-methionine + an N2-methylguanine26 in tRNA → an N2dimethylguanine26 in tRNA + H+ + S-adenosyl-L-homocysteine  (cytosol)
   Genes: (L_digitata_M_contig14638_1_1) or (L_digitata_M_contig15288_2_1) or (L_digitata_M_contig9055_1_1) or (L_digitata_M_contig12844_2_1 and L_digitata_M_contig14638_1_1) or (L_digitata_M_contig29541_1_1 and L_digitata_M_contig29341_1_1 and L_digitata_M_contig9055_1_1 and L_digitata_M_contig47587_1_1 and L_digitata_M_contig29541_2_1) or (L_digitata_M_contig47587_1_1) or (L_digitata_M_contig12844_2_1) or (L_digitata_M_contig12844_2_1 and L_digitata_M_contig15288_2_1 and L_digitata_M_contig14638_1_1)

9. ABH8
   S-adenosyl-L-methionine + a carboxymethyluridine34 in tRNA → a 5-(2-methoxy-2-oxoethyl)uridine34 in tRNA + S-adenosyl-L-homocysteine  (cytosol)
   Genes: (L_digitata_M_contig422_3_6) or (L_digitata_M_contig16323_1_1) or (L_digitata_M_contig33158_1_1) or (L_digitata_M_contig64002_2_1) or (L_digitata_M_contig75513_1_1) or (L_digitata_M_contig46254_1_1) or (L_digitata_M_contig16323_1_1 and L_digitata_M_contig112555_1_1) or (L_digitata_M_contig70816_1_1 and L_digitata_M_contig64002_2_1 and L_digitata_M_contig16323_1_1 and L_digitata_M_contig46254_1_1 and L_digitata_M_contig75513_1_1 and L_digitata_M_contig112555_1_1)

10. Gcd10p-Gcd14p
   S-adenosyl-L-methionine + an adenine58 in tRNA → S-adenosyl-L-homocysteine + an N1-methyladenine58 in tRNA + H+  (cytosol)
   Genes: (L_digitata_M_contig5911_1_1) or (L_digitata_M_contig5625_2_1) or (L_digitata_M_contig9003_1_2) or (L_digitata_M_contig22401_2_1)

11. S-adenosyl-L-methionine:tRNAPro/His/Gly(GCC) (cytidine/adenosine4-2'-O)-methyltransferase
   S-adenosyl-L-methionine + a cytidine4 in tRNAPro → S-adenosyl-L-homocysteine + a 2'-O-methylcytidine4 in tRNAPro + H+  (cytosol)
   Genes: (L_digitata_M_contig31503_1_1) or (L_digitata_M_contig29421_1_1) or (L_digitata_M_contig154797_1_1)

12. S-adenosyl-L-methionine:tRNAPro/His/Gly(GCC) (cytidine/adenosine4-2'-O)-methyltransferase
   S-adenosyl-L-methionine + a cytidine4 in tRNAGly → S-adenosyl-L-homocysteine + a 2'-O-methylcytidine4 in tRNAGly (GCC) + H+  (cytosol)
   Genes: (L_digitata_M_contig31503_1_1) or (L_digitata_M_contig29421_1_1) or (L_digitata_M_contig154797_1_1)

13. S-adenosyl-L-methionine:tRNAPro/His/Gly(GCC) (cytidine/adenosine4-2'-O)-methyltransferase
   S-adenosyl-L-methionine + an adenosine4 in tRNAHis → H+ + S-adenosyl-L-homocysteine + a 2'-O-methyladenosine4 in tRNAHis  (cytosol)
   Genes: (L_digitata_M_contig31503_1_1) or (L_digitata_M_contig29421_1_1) or (L_digitata_M_contig154797_1_1)

14. RXN-14517
   S-adenosyl-L-methionine + guanine37 in tRNAPhe → an N1-methylguanine37 in tRNAPhe + S-adenosyl-L-homocysteine + H+  (cytosol)
   Genes: (L_digitata_M_contig4052_3_1) or (L_digitata_M_contig69487_1_1) or (L_digitata_M_contig88798_1_1) or (L_digitata_M_contig49554_1_1) or (L_digitata_M_contig49554_1_1 and L_digitata_M_contig4052_3_1 and L_digitata_M_contig77925_2_1 and L_digitata_M_contig69487_1_1 and L_digitata_M_contig49554_3_1)

Genes: L_digitata_M_contig49297_1_2, L_digitata_M_contig8864_1_1, L_digitata_M_contig27715_1_1, L_digitata_M_contig85371_2_1, L_digitata_M_contig100361_1_1, L_digitata_M_contig104642_1_1, L_digitata_M_contig121032_1_1, L_digitata_M_contig9282_1_1, L_digitata_M_contig41502_1_1, L_digitata_M_contig50364_1_1, L_digitata_M_contig44009_2_1, L_digitata_M_contig44009_1_1, L_digitata_M_contig75996_1_1, L_digitata_M_contig5370_1_1, L_digitata_M_contig38664_1_1, L_digitata_M_contig59281_1_1, L_digitata_M_contig4665_2_1, L_digitata_M_contig10077_1_1, L_digitata_M_contig125769_1_1, L_digitata_M_contig138693_2_1, L_digitata_M_contig31303_1_1, L_digitata_M_contig19340_3_1, L_digitata_M_contig60477_1_1, L_digitata_M_contig114999_1_1, L_digitata_M_contig38976_1_1, L_digitata_M_contig13693_1_1, L_digitata_M_contig13693_2_1, L_digitata_M_contig26024_1_1, L_digitata_M_contig24423_1_1, L_digitata_M_contig14638_1_1, L_digitata_M_contig15288_2_1, L_digitata_M_contig9055_1_1, L_digitata_M_contig12844_2_1, L_digitata_M_contig29541_1_1, L_digitata_M_contig29341_1_1, L_digitata_M_contig47587_1_1, L_digitata_M_contig29541_2_1, L_digitata_M_contig422_3_6, L_digitata_M_contig16323_1_1, L_digitata_M_contig33158_1_1, L_digitata_M_contig64002_2_1, L_digitata_M_contig75513_1_1, L_digitata_M_contig46254_1_1, L_digitata_M_contig112555_1_1, L_digitata_M_contig70816_1_1, L_digitata_M_contig5911_1_1, L_digitata_M_contig5625_2_1, L_digitata_M_contig9003_1_2, L_digitata_M_contig22401_2_1, L_digitata_M_contig31503_1_1, L_digitata_M_contig29421_1_1, L_digitata_M_contig154797_1_1, L_digitata_M_contig4052_3_1, L_digitata_M_contig69487_1_1, L_digitata_M_contig88798_1_1, L_digitata_M_contig49554_1_1, L_digitata_M_contig77925_2_1, L_digitata_M_contig49554_3_1